Pyruvate fermentation to lactate in Anas zonorhyncha

Class: Fermentation. Proteins placed by automatic annotation (unreviewed entries).

Sub-pathway: (S)-lactate from pyruvate
Step 1 of 1: L-lactate dehydrogenase (EC 1.1.1.27). Genes: ENSAZOG00000014852.1 (A0A8B9VDY7), ENSAZOG00000004176.1 (A0A8B9ZPI4)
  (S)-lactate + NAD(+) = pyruvate + NADH + H(+) [RHEA:23444]
